# Acarbose and validamycin biosynthesis - Duncaniella sp. B8
KEGG pathway dun00525
Organism: Duncaniella sp. B8 (Prokaryotes > Bacteria > Bacteroidota > Duncaniella)
The steps and any description are KEGG's general ones. This genome's genes are matched to them by orthology.
Class: Metabolism > Biosynthesis of other secondary metabolites

[Reactions]
  D-Glucose 1-phosphate => dTDP-glucose. dTTP + D-Glucose 1-phosphate <=> Diphosphate + dTDP-glucose (R02328, EC 2.7.7.24). Catalysed by glucose-1-phosphate thymidylyltransferase: rfbA (FDZ78_10885).
  dTDP-glucose => dTDP-4-oxo-6-deoxy-D-glucose. dTDP-glucose <=> dTDP-4-oxo-6-deoxy-D-glucose + H2O (R06513, EC 4.2.1.46). Catalysed by dTDP-glucose 4,6-dehydratase: FDZ78_10865.
